L-phenylalanine degradation in Pseudooceanicola lipolyticus

Class: Amino-acid degradation. Proteins placed by automatic annotation (unreviewed entries).

Other members. Genes: fahA (CVM52_14805, A0A2M8IZF3)
